Fructose and mannose metabolism in Edwardsiella tarda FL95 01
Subsystem of AGORA2 Edwardsiella tarda FL95 01, a genome-scale metabolic model of Edwardsiella tarda FL95 01, version 2.01. It holds 7 reactions and 7 genes.

reaction | equation | compartment | EC | gene rule | PMID
D-Fructose 1-Phosphate D-Glyceraldehyde-3-Phosphate-Lyase | D-Fructose 1-phosphate <=> Dihydroxyacetone phosphate + D-Glyceraldehyde | cytosol | 4.1.2.13 | Edwardsiella_tarda_FL95_01__.RAST.CDS.469 | -
L-fuculose 1-phosphate aldolase | L-Fuculose 1-phosphate <=> Dihydroxyacetone phosphate + (S)-lactaldehyde | cytosol | 4.1.2.17 | Edwardsiella_tarda_FL95_01__.RAST.CDS.3001 | -
L-fucose isomerase | L-fucose <=> L-fuculose | cytosol | 5.3.1.25 | Edwardsiella_tarda_FL95_01__.RAST.CDS.3004 | -
L-fuculokinase | ATP + L-fuculose => ADP + L-Fuculose 1-phosphate + H+ | cytosol | 2.7.1.51 | Edwardsiella_tarda_FL95_01__.RAST.CDS.3005 | -
Hexokinase (D-Mannose:ATP) | ATP + D-Mannose => ADP + H+ + D-Mannose 6-phosphate | cytosol | 2.7.1.1, 2.7.1.7 | - | -
Mannose-6-Phosphate Isomerase | D-Mannose 6-phosphate <=> D-Fructose 6-phosphate | cytosol | 5.3.1.8 | Edwardsiella_tarda_FL95_01__.RAST.CDS.1695 | -
Alpha-galactosidase (EC 3.2.1.22) | H2O + mannotriose (beta-1,4) <=> D-Galactose + Melibiose | cytosol | 3.2.1.22 | Edwardsiella_tarda_FL95_01__.RAST.CDS.1525 or Edwardsiella_tarda_FL95_01__.RAST.CDS.416 | -